# Tryptophan metabolism - Enterobacter sp. FY-07
KEGG pathway enf00380
Organism: Enterobacter sp. FY-07 (Prokaryotes > Bacteria > Enterobacteria > Enterobacter)
The steps and any description are KEGG's general ones. This genome's genes are matched to them by orthology.
Class: Metabolism > Amino acid metabolism

[Reactions]
Serotonin => N-Acetylserotonin. Acetyl-CoA + Serotonin <=> CoA + N-Acetylserotonin (R02911, EC 2.3.1.87). Catalysed by aralkylamine N-acetyltransferase: AKI40_1403.
3-Hydroxyanthranilate => Cinnavalininate. 2 3-Hydroxyanthranilate + 4 Oxygen <=> Cinnavalininate + 2 Superoxide + 2 Hydrogen peroxide + 2 H+ (R02670, EC 1.11.1.21, 1.11.1.6). Catalysed by catalase: katE (AKI40_2733); catalase-peroxidase: AKI40_3433.
Indolepyruvate => Indole-3-acetaldehyde. Indolepyruvate <=> Indole-3-acetaldehyde + CO2 (R01974, EC 4.1.1.74). Catalysed by indolepyruvate decarboxylase: AKI40_1502.
Indole-3-acetaldehyde => Indole-3-acetate. Indole-3-acetaldehyde + NAD+ + H2O <=> Indole-3-acetate + NADH + H+ (R02678, EC 1.2.1.3). Catalysed by aldehyde dehydrogenase (NAD+): AKI40_3025.
2-Oxoadipate => Glutaryl-CoA. 2-Oxoadipate + CoA + NAD+ <=> Glutaryl-CoA + CO2 + NADH + H+ (R01933, EC 1.2.1.-). Catalysed by dihydrolipoyl dehydrogenase: AKI40_4164; 2-oxoglutarate dehydrogenase E2 component (dihydrolipoamide succinyltransferase): AKI40_2182.
Crotonoyl-CoA => (S)-3-Hydroxybutanoyl-CoA. (S)-3-Hydroxybutanoyl-CoA <=> Crotonoyl-CoA + H2O (R03026, EC 4.2.1.17). Catalysed by 3-hydroxyacyl-CoA dehydrogenase / enoyl-CoA hydratase / 3-hydroxybutyryl-CoA epimerase: fadJ (AKI40_1515); 3-hydroxyacyl-CoA dehydrogenase / enoyl-CoA hydratase / 3-hydroxybutyryl-CoA epimerase / enoyl-CoA isomerase: fadB (AKI40_4749).
(S)-3-Hydroxybutanoyl-CoA => Acetoacetyl-CoA. (S)-3-Hydroxybutanoyl-CoA + NAD+ <=> Acetoacetyl-CoA + NADH + H+ (R01975, EC 1.1.1.35). Catalysed by 3-hydroxyacyl-CoA dehydrogenase / enoyl-CoA hydratase / 3-hydroxybutyryl-CoA epimerase: fadJ; 3-hydroxyacyl-CoA dehydrogenase / enoyl-CoA hydratase / 3-hydroxybutyryl-CoA epimerase / enoyl-CoA isomerase: fadB.
Acetoacetyl-CoA => Acetyl-CoA. 2 Acetyl-CoA <=> CoA + Acetoacetyl-CoA (R00238, EC 2.3.1.9). Catalysed by acetyl-CoA C-acetyltransferase: AKI40_3792, AKI40_0903.
5-Hydroxyindoleacetaldehyde => 5-Hydroxyindoleacetate. 5-Hydroxyindoleacetaldehyde + NAD+ + H2O <=> 5-Hydroxyindoleacetate + H+ + NADH (R04903, EC 1.2.1.3). Catalysed by aldehyde dehydrogenase (NAD+): AKI40_3025.

[Compounds on the reference map, across all species]
Acetyl-CoA; L-Tryptophan; Anthranilate; 2-Oxoadipate; L-Kynurenine; Indolepyruvate; Acetoacetyl-CoA; Tryptamine; Indole; Glutaryl-CoA; 3-Hydroxyanthranilate; Indole-3-acetaldehyde; 5-Hydroxy-L-tryptophan; Serotonin; Crotonoyl-CoA; Indole-3-acetate; Indole-3-ethanol; N-Acetylserotonin; 7,8-Dihydroxykynurenate; (S)-3-Hydroxybutanoyl-CoA; 7,8-Dihydro-7,8-dihydroxykynurenate; 4-(2-Aminophenyl)-2,4-dioxobutanoate; Melatonin; 4-Hydroxy-2-quinolinecarboxylic acid; 2-Aminophenol; 2-Aminophenoxazin-3-one; N-Acetylisatin; 2-Aminomuconate; N-Acetylindoxyl; Xanthurenic acid; (Indol-3-yl)acetamide; L-Formylkynurenine; 2,3-Dihydroxyindole; Indole-3-acetaldehyde oxime; 3-Indoleacetonitrile; 3-Hydroxy-L-kynurenine; (Indol-3-yl)glycolaldehyde; gamma-Oxalocrotonate; 2-Formylaminobenzaldehyde; Quinolinate; 2-Aminomuconate semialdehyde; 2-Amino-3-carboxymuconate semialdehyde; 5-Hydroxyindoleacetaldehyde; 5-Hydroxyindoleacetate; 3-Hydroxykynurenamine; 4,8-Dihydroxyquinoline; 5-Hydroxykynurenamine; 4,6-Dihydroxyquinoline; Cinnavalininate; 5-(3'-Carboxy-3'-oxopropenyl)-4,6-dihydroxypicolinate; Formyl-N-acetyl-5-methoxykynurenamine; 6-Hydroxymelatonin; 3-Methylindolepyruvate; 4-(2-Amino-3-hydroxyphenyl)-2,4-dioxobutanoate; 5-Hydroxyindolepyruvate; Formyl-5-hydroxykynurenamine; 5-Hydroxy-N-formylkynurenine; 5-Hydroxykynurenine; 4-(2-Amino-5-hydroxyphenyl)-2,4-dioxobutanoate; Formylanthranilate; 5-(2'-Formylethyl)-4,6-dihydroxypicolinate; 5-(2'-Carboxyethyl)-4,6-dihydroxypicolinate; 5-(3'-Carboxy-3'-oxopropyl)-4,6-dihydroxypicolinate; Indoxyl; 5-Methoxytryptamine; 5-Methoxyindoleacetate; 6-Hydroxykynurenate; 8-Methoxykynurenate; 3-Methoxyanthranilate; 5-Hydroxyindoleacetylglycine; 3-Methyldioxyindole; 2-Formaminobenzoylacetate; Glucobrassicin; N-Methylserotonin; N-Methyltryptamine; Skatole; Picolinic acid; Indolylmethylthiohydroximate; Indolylmethyl-desulfoglucosinolate; S-(Indolylmethylthiohydroximoyl)-L-cysteine; N-Hydroxyl-tryptamine; (R)-(Indol-3-yl)lactate; 2-Oxoindole-3-acetate

[Related pathways]
Glycolysis / Gluconeogenesis; Benzoate degradation; Phenylalanine, tyrosine and tryptophan biosynthesis; Aminobenzoate degradation; Nicotinate and nicotinamide metabolism
